MapMan bin: Amino acid metabolism > biosynthesis > aspartate family > aspartate-derived amino acids > isoleucine
Species: Prasinoderma coloniale
Database: MapMan bin assignment (PLAZA 5.0)
Identifier: 4.1.2.2.8
Parent bin: Amino acid metabolism > biosynthesis > aspartate family > aspartate-derived amino acids
Child terms with annotated genes: Amino acid metabolism > biosynthesis > aspartate family > aspartate-derived amino acids > isoleucine > threonine reactive imine intermediate deaminase (RidA) (1); Amino acid metabolism > biosynthesis > aspartate family > aspartate-derived amino acids > isoleucine > acetolactate synthase complex (2); Amino acid metabolism > biosynthesis > aspartate family > aspartate-derived amino acids > isoleucine > ketol-acid reductoisomerase (1); Amino acid metabolism > biosynthesis > aspartate family > aspartate-derived amino acids > isoleucine > dihydroxy-acid dehydratase (1); Amino acid metabolism > biosynthesis > aspartate family > aspartate-derived amino acids > isoleucine > valine/leucine/isoleucine aminotransferase (3)

Amino acid metabolism > biosynthesis > aspartate family > aspartate-derived amino acids > isoleucine > threonine reactive imine intermediate deaminase (RidA) (1):
PRCOL_00004025

Amino acid metabolism > biosynthesis > aspartate family > aspartate-derived amino acids > isoleucine > acetolactate synthase complex (2):
- PRCOL_00003526
- PRCOL_00005212

Amino acid metabolism > biosynthesis > aspartate family > aspartate-derived amino acids > isoleucine > ketol-acid reductoisomerase (1):
PRCOL_00005526

Amino acid metabolism > biosynthesis > aspartate family > aspartate-derived amino acids > isoleucine > dihydroxy-acid dehydratase (1):
- PRCOL_00005867

Amino acid metabolism > biosynthesis > aspartate family > aspartate-derived amino acids > isoleucine > valine/leucine/isoleucine aminotransferase (3):
PRCOL_00004605, PRCOL_00005233, PRCOL_00004433
